Organism: Chenopodium quinoa
Source: MapMan bin assignment (MapMan store resource 546)

Genes assigned to this bin (2):
- aur62020529-ra
- aur62043225-ra

MapMan bin: Amino acid metabolism > amino acid degradation > branched-chain amino acids > acyl-CoA dehydrogenase oxidation > ETF electron transfer flavoprotein heterodimer > subunit alpha
Identifier: 4.6.7.8.1.1
Parent bin: Amino acid metabolism > amino acid degradation > branched-chain amino acids > acyl-CoA dehydrogenase oxidation > ETF electron transfer flavoprotein heterodimer
